One subsystem of EMBL GEMs Hydrocarboniphaga effusa AP103, a genome-scale metabolic model of Hydrocarboniphaga effusa AP103: 5 reactions and 4 genes.
The model file names no subsystems; reactions are grouped by the subsystem or pathway that their identifiers have in BiGG, VMH, KEGG or MetaCyc, so a group may be only a fragment of its pathway.

1. Nicotinate-mononucleotide adenylyltransferase, EC 6.3.5.1
   ATP + Deamino-NAD+ + L-Glutamine + H2O → AMP + L-Glutamate + H+ + NAD+ + Diphosphate  (cytosol)
   Genes: WP_007185374.1

2. NMN synthetase, EC 2.4.2.12
   H+ + Nicotinamide + 5-Phospho-alpha-D-ribose 1-diphosphate → NMN + Diphosphate  (cytosol)
   Genes: WP_007183828.1

3. Nicotinamide ribonucleotide phosphohydrolase, EC 3.1.3.5
   H2O + NMN → Phosphate + N Ribosylnicotinamide C11H15N2O5  (cytosol)
   Genes: WP_007185372.1 or WP_083844685.1

4. Nucleotide phosphatase, EC 2.4.2.1
   H+ + Nicotinate + Alpha-D-Ribose 1-phosphate → Phosphate + Nicotinate D-ribonucleoside  (cytosol)

5. Nicotinate D-ribonucleotide synthase (ATP), EC 2.7.1.173
   ATP + Nicotinate D-ribonucleoside → ADP + H+ + Nicotinate D-ribonucleotide  (cytosol)
   Genes: WP_007185372.1 or WP_083844685.1

Subsystem: NAD Metabolism